Arginine biosynthesis II (acetyl cycle)

Organism: Citrullus lanatus
Source: Plant Reactome R-CLA-1119622; GO: obsolete L-arginine biosynthetic process via ornithine (GO:0042450)

Inferred computationally, by protein orthology, from the curated rice pathway; names of forms and residue numbers follow that pathway's proteins.

Parent pathway: Amino acid biosynthesis

Steps in order:

Reaction 1: Conversion of NAcGlu to N-acetylglutamyl phosphate
NAcGlu + ATP → N-acetylglutamyl-phosphate + ADP
Takes place in: plastid stroma
Catalysed by: Cla022273, acetylglutamate kinase activity (EC 2.7.2.8)
Where:
  NAcGlu = N-acetyl-L-glutamic acid
  N-acetylglutamyl-phosphate = N-acetyl-L-gamma-glutamyl phosphate
Next: step 2

Reaction 2: Conversion of N-acetylglutamyl phosphate to N-acetyl-L-glutamate-5-semialdehyde
N-acetylglutamyl-phosphate + NADPH → N-acetyl-L-glutamate 5-semialdehyde + NADP+ + Pi
Takes place in: plastid stroma
Catalysed by: Cla010271, N-acetyl-gamma-glutamyl-phosphate reductase (NADP+) activity (EC 1.2.1.38)
Where:
  N-acetyl-L-glutamate 5-semialdehyde = 2-acetamido-5-oxopentanoic acid
Next: step 3

Reaction 3: Conversion of L-Glu to N-acetyl-L-ornithine
L-Glu + N-acetyl-L-glutamate 5-semialdehyde → N-acetyl-L-ornithine + 2OG
Takes place in: plastid stroma
Catalysed by: Cla015337, aspartate-semialdehyde dehydrogenase (NADP+) activity (EC 1.2.1.11)
Where:
  L-Glu = L-glutamate(1-)
  N-acetyl-L-ornithine = N(2)-acetyl-L-ornithine
  2OG = 2-oxoglutarate(2-)
Next: step 4
Leads on, in another pathway, to: Synthesis of L-Ornithine catalyzed by deacetylase (in Arginine biosynthesis)

Reaction 4: Synthesis of L-Ornithine catalyzed by acetyltransferase
N-acetyl-L-ornithine + L-Glu → L-Orn + NAcGlu
Takes place in: plastid stroma
Catalysed by: Cla017879, L-glutamate N-acetyltransferase activity, acting on acetyl-L-ornithine as donor (EC 2.3.1.35)
Where:
  L-Orn = L-ornithinium(1+)
Next: step 5
Leads on, in another pathway, to: ornithine carbamoyltransferase (in Proline biosynthesis V (from arginine)); Conversion of L-Ornithine to L-citrulline (in Arginine biosynthesis); ornithine carbamoyltransferase (L-ornithine to L-citrulline) (in Citrulline biosynthesis)

Reaction 5: Ornithine carbamoyltransferase
L-Orn + CAP → L-Cit + Pi
Takes place in: plastid stroma
Where:
  CAP = carbamoyl phosphate
  L-Cit = L-citrulline zwitterion

Reaction 6: Conversion of L-citrulline to L-argininosuccinate
L-Asp + L-Cit + ATP → N-(L-Arginino)succinate + PPi + adenosine 5'-monophosphate
Takes place in: plastid stroma
Catalysed by: Homologues of argininosuccinate synthase, argininosuccinate synthase activity (EC 6.3.4.5)
Where:
  L-Asp = L-aspartate(1-)
  N-(L-Arginino)succinate = (N(omega)-L-arginino)succinate(1-)
  Homologues of argininosuccinate synthase = any of Cla002609, Cla002611, Cla019267
Follows, from another pathway: Conversion of L-Ornithine to L-citrulline (in Arginine biosynthesis)
Next: step 7

Reaction 7: Synthesis of Arginine from L-argininosuccinate
N-(L-Arginino)succinate → L-Arg + FUMA
Takes place in: plastid stroma
Catalysed by: Homologues of argininosuccinate lyase, argininosuccinate lyase activity (EC 4.3.2.1)
Where:
  L-Arg = L-argininium(1+)
  FUMA = fumarate(1-)
  Homologues of argininosuccinate lyase = any of Cla022154, Cla023055
Leads on, in another pathway, to: arginase (in Citrulline biosynthesis); Conversion of arginine to ornithine (in Arginine degradation)

Participating genes (9): Cla002609, Cla002611, Cla010271, Cla015337, Cla017879, Cla019267, Cla022154, Cla022273, Cla023055